MapMan bin: Coenzyme metabolism > NAD/NADP biosynthesis > Preiss-Handler salvage pathway > nicotinate phosphoribosyltransferase (NAPRT)
Species: Beta vulgaris
Database: MapMan bin assignment (PLAZA 5.0)
Identifier: 7.9.2.2
Parent bin: Coenzyme metabolism > NAD/NADP biosynthesis > Preiss-Handler salvage pathway

Genes assigned to this bin (1):
- EL10Ac6g15729
